Fructose and mannose metabolism - Penicillium digitatum
KEGG pathway pdp00051
Organism: Penicillium digitatum (Eukaryotes > Fungi > Ascomycetes > Eurotiomycetes)
Derived from the reference map by orthology, which does not show that the pathway is active here.
Class: Metabolism > Carbohydrate metabolism

[GDP-Man biosynthesis, Man => GDP-Man (module M01015, complete in this genome)]
(1) D-Mannose => D-Mannose 6-phosphate. ATP + D-Mannose <=> ADP + D-Mannose 6-phosphate (R01326, EC 2.7.1.1). Catalysed by hexokinase: PDIP_17200, PDIP_62070, PDIP_82720, PDIP_87300.
(2) D-Mannose 6-phosphate <=> D-Mannose 1-phosphate (R01818, EC 5.4.2.8). Catalysed by phosphomannomutase: PDIP_68370.
(3) D-Mannose 1-phosphate => GDP-mannose. GTP + D-Mannose 1-phosphate <=> Diphosphate + GDP-mannose (R00885, EC 2.7.7.13). Catalysed by mannose-1-phosphate guanylyltransferase: PDIP_33950, PDIP_36470.

[Further reactions]
* D-Fructose 6-phosphate <=> D-Mannose 6-phosphate. D-Mannose 6-phosphate <=> D-Fructose 6-phosphate (R00772, EC 5.3.1.8). Catalysed by mannose-6-phosphate isomerase: PDIP_27670, PDIP_88270.
* D-Fructose => D-Fructose 6-phosphate. ATP + D-Fructose <=> ADP + D-Fructose 6-phosphate (R00760, EC 2.7.1.1). Catalysed by hexokinase: PDIP_17200, PDIP_62070, PDIP_82720, PDIP_87300.
* D-Fructose 6-phosphate => D-Fructose 1,6-bisphosphate. ATP + D-Fructose 6-phosphate <=> ADP + D-Fructose 1,6-bisphosphate (R00756, EC 2.7.1.11). Catalysed by 6-phosphofructokinase 1: PDIP_77920.
* D-Fructose 1,6-bisphosphate => D-Fructose 6-phosphate. D-Fructose 1,6-bisphosphate + H2O <=> D-Fructose 6-phosphate + Orthophosphate (R00762, EC 3.1.3.11). Catalysed by fructose-1,6-bisphosphatase I: PDIP_34200.
* D-Fructose 1,6-bisphosphate <=> D-Glyceraldehyde 3-phosphate. D-Fructose 1,6-bisphosphate <=> Glycerone phosphate + D-Glyceraldehyde 3-phosphate (R01068, EC 4.1.2.13). Catalysed by fructose-bisphosphate aldolase, class II: PDIP_57720, PDIP_74400.
* D-Glyceraldehyde 3-phosphate <=> Glycerone phosphate (R01015, EC 5.3.1.1). Catalysed by triosephosphate isomerase (TIM): PDIP_63640, PDIP_81910.
* D-Fructose 6-phosphate => beta-D-Fructose 2,6-bisphosphate. ATP + D-Fructose 6-phosphate <=> ADP + beta-D-Fructose 2,6-bisphosphate (R13202, EC 2.7.1.105). Catalysed by 6-phosphofructo-2-kinase: PDIP_25940.
* beta-D-Fructose 2,6-bisphosphate => D-Fructose 6-phosphate. beta-D-Fructose 2,6-bisphosphate + H2O <=> D-Fructose 6-phosphate + Orthophosphate (R00763, EC 3.1.3.46). Catalysed by 6-phosphofructo-2-kinase / fructose-2,6-biphosphatase 2: PDIP_47580; 6-phosphofructo-2-kinase / fructose-2,6-biphosphatase 4: PDIP_18770.
* D-Fructose 1-phosphate <=> Glycerone phosphate + D-Glyceraldehyde (R02568, EC 4.1.2.13). Catalysed by fructose-bisphosphate aldolase, class II: PDIP_57720, PDIP_74400.
* D-Glyceraldehyde => D-Glyceraldehyde 3-phosphate. ATP + D-Glyceraldehyde <=> ADP + D-Glyceraldehyde 3-phosphate (R01059, EC 2.7.1.28). Catalysed by triose/dihydroxyacetone kinase / FAD-AMP lyase (cyclizing): PDIP_58490.
* 1,4-beta-D-Mannan => D-Mannose. 1,4-beta-D-Mannan + (n-1) H2O <=> n D-Mannose (R01332, EC 3.2.1.78). Catalysed by mannan endo-1,4-beta-mannosidase: PDIP_55030.
* L-Rhamnofuranose => L-Rhamnono-1,4-lactone. L-Rhamnofuranose + NAD+ <=> L-Rhamnono-1,4-lactone + NADH + H+ (R03942, EC 1.1.1.173). Catalysed by L-rhamnose 1-dehydrogenase: PDIP_82370.
* L-Rhamnono-1,4-lactone => L-Rhamnonate. L-Rhamnono-1,4-lactone + H2O <=> L-Rhamnonate (R03772, EC 3.1.1.65). Catalysed by L-rhamnono-1,4-lactonase: PDIP_82380.
* L-Rhamnonate => 2-Dehydro-3-deoxy-L-rhamnonate. L-Rhamnonate <=> 2-Dehydro-3-deoxy-L-rhamnonate + H2O (R03774, EC 4.2.1.90). Catalysed by L-rhamnonate dehydratase: PDIP_82360.
* ADP-mannose => D-Mannose 1-phosphate. ADP-mannose + H2O <=> AMP + D-Mannose 1-phosphate (R02677, EC 3.6.1.21). Catalysed by ADP-sugar diphosphatase: PDIP_52080.
* D-Sorbitol <=> D-Fructose. D-Sorbitol + NAD+ <=> D-Fructose + NADH + H+ (R00875, EC 1.1.1.14). Catalysed by L-iditol 2-dehydrogenase: PDIP_66710.
* D-Allose 6-phosphate <=> D-Allulose 6-phosphate (R09030, EC 5.3.1.6). Catalysed by ribose 5-phosphate isomerase B: PDIP_63630.
* L-Sorbose => D-Sorbitol. D-Sorbitol + NADP+ <=> L-Sorbose + NADPH + H+ (R07346, EC 1.1.1.289). Catalysed by sorbose reductase: PDIP_45660, PDIP_65860, PDIP_04500.
* L-Rhamnose => L-Rhamnono-1,4-lactone. L-Rhamnose + NADP+ <=> L-Rhamnono-1,4-lactone + NADPH + H+ (R10788, EC 1.1.1.377, 1.1.1.378). Catalysed by L-rhamnose 1-dehydrogenase: PDIP_82370.
* L-Rhamnose => L-Rhamnono-1,4-lactone. L-Rhamnose + NAD+ <=> L-Rhamnono-1,4-lactone + NADH + H+ (R10995, EC 1.1.1.378). Catalysed by L-rhamnose 1-dehydrogenase: PDIP_82370.
* D-Mannitol 1-phosphate <=> D-Fructose 6-phosphate. D-Mannitol 1-phosphate + NAD+ <=> D-Fructose 6-phosphate + NADH + H+ (R00758, EC 1.1.1.17). Catalysed by mannitol-1-phosphate 5-dehydrogenase: PDIP_64080.
* Mannitol <=> D-Fructose. Mannitol + NAD+ <=> D-Fructose + NADH + H+ (R00868, EC 1.1.1.67). Catalysed by mannitol 2-dehydrogenase: PDIP_86490.
* Mannitol <=> D-Fructose. Mannitol + NADP+ <=> D-Fructose + NADPH + H+ (R00870, EC 1.1.1.138). Catalysed by mannitol 2-dehydrogenase (NADP+): PDIP_04500.

[Compounds on the reference map, across all species]
D-Fructose 6-phosphate; D-Fructose; GDP-mannose; Glycerone phosphate; D-Glyceraldehyde 3-phosphate; D-Mannose; (S)-Lactate; L-Sorbose; alpha-D-Glucose; D-Mannose 6-phosphate; GDP-L-fucose; D-Fructose 1,6-bisphosphate; Mannitol; (S)-Lactaldehyde; Mannan; L-Rhamnose; D-Glyceraldehyde; D-Mannose 1-phosphate; D-Mannitol 1-phosphate; beta-D-Fructose 2,6-bisphosphate; D-Sorbitol; L-Rhamnulose; GDP-D-mannuronate; L-Fucose; D-Fructose 1-phosphate; Sorbitol 6-phosphate; L-Fuculose 1-phosphate; L-Rhamnulose 1-phosphate; GDP-4-dehydro-6-deoxy-D-mannose; Fructan; D-Allose; L-Fuconate; L-Fuculose; (Alginate)n; L-Rhamnonate; L-Rhamnofuranose; 1,4-beta-D-Mannan; Sorbose 1-phosphate; D-Allose 6-phosphate; GDP-6-deoxy-D-talose; L-Fucose 1-phosphate; L-Rhamnono-1,4-lactone; GDP-6-deoxy-D-mannose; beta-D-Fructose 2-phosphate; 2-Dehydro-3-deoxy-L-fuconate; 2-Dehydro-3-deoxy-L-rhamnonate; (beta-D-Mannuronate)n; Oligouronide with 4-deoxy-alpha-L-erythro-hex-4-enopyranuronosyl group; ADP-mannose; 2-(alpha-D-Mannosyl)-3-phosphoglycerate; 2-O-(alpha-D-Mannosyl)-D-glycerate; L-Fucono-1,5-lactone; D-Allulose 6-phosphate; 2,4-Diketo-3-deoxy-L-fuconate; beta-L-Fucopyranose

[Modules complete in this genome]
* GDP-Man biosynthesis, Man => GDP-Man (M01015)
* GDP-Man biosynthesis, Fru-6P => GDP-Man (M01000)

[Related pathways]
* Glycolysis / Gluconeogenesis; Galactose metabolism; Ascorbate and aldarate metabolism; N-Glycan biosynthesis; Amino sugar and nucleotide sugar metabolism; Pyruvate metabolism
